One subsystem of phaeogem Aureococcus anophagefferens, a genome-scale metabolic model of Aureococcus anophagefferens: 3 reactions and 11 genes.

1. 1-Deoxy-D-xylulose-5-phosphate pyruvate-lyase (carboxylating)
   H+ + pyruvate + D-glyceraldehyde 3-phosphate => 1-deoxy-D-xylulose 5-phosphate + CO2  (cytosol)
   Genes: (EGB03297) or (EGB09124)

2. Pyridoxine 5-phosphate:oxygen oxidoreductase (deaminating)
   dioxygen + pyridoxine 5'-phosphate => pyridoxal 5'-phosphate + hydrogen peroxide  (cytosol)
   Genes: (EGB08402) or (EGB05122) or (EGB09620)

3. 3-O-phospho-L-serine:2-oxoglutarate aminotransferase
   4-phosphooxy-L-threonine + 2-oxoglutarate <=> (3R)-3-hydroxy-2-oxo-4 phosphooxybutanoate + L-glutamate  (cytosol)
   Genes: (EGB09493) or (EGB07939) or (EGB02962 and EGB08735 and EGB06548) or (EGB11679)

Genes: EGB03297, EGB09124, EGB08402, EGB05122, EGB09620, EGB09493, EGB07939, EGB02962, EGB08735, EGB06548, EGB11679

Subsystem: pyridoxal 5'-phosphate biosynthesis I